Organism: Rhizoclosmatium globosum. Proteins placed by automatic annotation (unreviewed entries).

Other members. Genes: BCR33DRAFT_765562 (A0A1Y2CDG4)

Pathway: L-alanine degradation via transaminase pathway (amino-acid degradation) in Rhizoclosmatium globosum.
